Arginine and proline metabolism in Caldisalinibacter kiritimatiensis L21 TH D2
Subsystem of EMBL GEMs Caldisalinibacter kiritimatiensis L21 TH D2, a genome-scale metabolic model of Caldisalinibacter kiritimatiensis L21 TH D2. It holds 12 reactions and 10 genes.
The model file names no subsystems; reactions are grouped by the subsystem or pathway that their identifiers have in BiGG, VMH, KEGG or MetaCyc, so a group may be only a fragment of its pathway.

1. Adenosylmethionine decarboxylase, EC 4.1.1.50
   S-Adenosyl-L-methionine + H+ → S-Adenosylmethioninamine + CO2  (cytosol)
   Genes: WP_006307015.1

2. Spermidine synthase, EC 2.5.1.16
   S-Adenosylmethioninamine + Putrescine → 5-Methylthioadenosine + H+ + Spermidine  (cytosol)
   Genes: WP_006307014.1

3. Methylthioadenosine nucleosidase, EC 3.2.2.9
   5-Methylthioadenosine + H2O → 5-Methylthio-D-ribose + Adenine  (cytosol)
   Genes: WP_006308884.1

4. Arginine decarboxylase, EC 4.1.1.19
   L-Arginine + H+ → Agmatine + CO2  (cytosol)
   Genes: WP_006307032.1

5. Agmatinase, EC 3.5.3.11
   Agmatine + H2O → Putrescine + Urea  (cytosol)
   Genes: WP_006307013.1

6. Putrescine Transaminase, EC 2.6.1.82
   2-Oxoglutarate + Putrescine → 4-Aminobutanal + L-Glutamate  (cytosol)
   Genes: WP_006308505.1

7. Carbamoyl-phosphate synthase (glutamine-hydrolysing), EC 6.3.5.5
   2 ATP + L-Glutamine + H2O + Bicarbonate → 2 ADP + Carbamoyl phosphate + L-Glutamate + 2 H+ + Phosphate  (cytosol)
   Genes: WP_006316695.1 and WP_006316696.1

8. Ornithine carbamoyltransferase, EC 2.1.3.3
   Carbamoyl phosphate + Ornithine ⇌ L-Citrulline + H+ + Phosphate  (cytosol)
   Genes: WP_006311967.1

9. Ornithine Decarboxylase, EC 4.1.1.17
   H+ + Ornithine → CO2 + Putrescine  (cytosol)
   Genes: WP_006307032.1

10. Ornithine transaminase, EC 2.6.1.13
   2-Oxoglutarate + Ornithine → L-Glutamate + L-Glutamate 5-semialdehyde  (cytosol)
   Genes: WP_006308505.1

11. L-glutamate 5-semialdehyde dehydratase (spontaneous)
   L-Glutamate 5-semialdehyde → 1-Pyrroline-5-carboxylate + H+ + H2O  (cytosol)
   Genes: none (spontaneous)

12. 1-pyrroline-5-carboxylate dehydrogenase, EC 1.5.1.12
   1-Pyrroline-5-carboxylate + 2 H2O + NAD+ → L-Glutamate + H+ + NADH  (cytosol)
   Genes: WP_006306553.1

Genes: WP_006307015.1, WP_006307013.1, WP_006307032.1, WP_006316695.1, WP_006316696.1, WP_006308884.1, WP_006311967.1, WP_006308505.1, WP_006306553.1, WP_006307014.1